Organism: Knoellia aerolata DSM 18566. Proteins placed by automatic annotation (unreviewed entries).

Sub-pathway: L-kynurenine from L-tryptophan
Step 1 of 2: tryptophan 2,3-dioxygenase (EC 1.13.11.11). Genes: kynA (N801_00545, A0A0A0K3D0)
  L-tryptophan + O2 = N-formyl-L-kynurenine [RHEA:24536]

Pathway: L-tryptophan degradation via kynurenine pathway (amino-acid degradation) in Knoellia aerolata DSM 18566.
